RNA processing > RNA modification > rRNA/tRNA methylation > TRM8-TRM82 tRNA guanosine-methyltransferase complex > TRM8 component
Chondrus crispus, MapMan bin assignment (Mercator4 X4, Ensembl Plants 39)

Identifier: 16.7.7.6.1
Parent bin: RNA processing > RNA modification > rRNA/tRNA methylation > TRM8-TRM82 tRNA guanosine-methyltransferase complex

Genes assigned to this bin (1):
- CHC_T00000205001 (hypothetical protein)
